Tricarboxylic acid cycle in Desemzia incerta

Class: Carbohydrate metabolism. Proteins placed by automatic annotation (unreviewed entries).

Sub-pathway: (S)-malate from fumarate
Step 1 of 1: fumarate hydratase (EC 4.2.1.2). Genes: fumC (SAMN04488506_1327, A0A1I5XBA9)
  (S)-malate = fumarate + H2O [RHEA:12460]
